Cell wall organisation > hemicellulose > arabinogalactan > modification > beta-1,3-galactosidase (GH43)
Solanum lycopersicum, MapMan bin assignment (PLAZA 5.0)

Identifier: 21.2.5.2.1
Parent bin: Cell wall organisation > hemicellulose > arabinogalactan > modification

Genes assigned to this bin (4):
- LOC101256721 (uncharacterized LOC101256721)
- LOC101262370 (uncharacterized LOC101262370)
- Solyc03g043990.1
- Solyc03g043970.3
